Metabolic network rhea_XENTR of Xenopus tropicalis (Western clawed frog) (Silurana tropicalis): one group of reactions.

- tRNA pseudouridine(55) synthase: uridine(55) in tRNA <=> pseudouridine(55) in tRNA [generic compartment 1]. Genes: trub2

Group: Isomerases: intramolecular transferases (EC 5.4)
